Organism: Lentilactobacillus farraginis DSM 18382 = JCM 14108. Proteins placed by automatic annotation (unreviewed entries).

Sub-pathway: adenosylcobalamin from cob(II)yrinate a,c-diamide
Step 2 of 7: corrinoid adenosyltransferase (EC 2.5.1.17). Genes: FD41_GL000545 (X0PHK1)
  2 cob(II)alamin + reduced [electron-transfer flavoprotein] + 2 ATP = 2 adenosylcob(III)alamin + 2 triphosphate + oxidized [electron-transfer flavoprotein] + 3 H(+) [RHEA:28671]
  2 cob(II)yrinate a,c diamide + reduced [electron-transfer flavoprotein] + 2 ATP = 2 adenosylcob(III)yrinate a,c-diamide + 2 triphosphate + oxidized [electron-transfer flavoprotein] + 3 H(+) [RHEA:11528]
Step 7 of 7: adenosylcobinamide-GDP ribazoletransferase (EC 2.7.8.26). Genes: cobS (FD41_GL001137, X0PBZ5)
  alpha-ribazole 5'-phosphate + adenosylcob(III)inamide-GDP = adenosylcob(III)alamin 5'-phosphate + GMP + H(+) [RHEA:23560]
  alpha-ribazole + adenosylcob(III)inamide-GDP = adenosylcob(III)alamin + GMP + H(+) [RHEA:16049]

Pathway: adenosylcobalamin biosynthesis (cofactor biosynthesis) in Lentilactobacillus farraginis DSM 18382 = JCM 14108.
